7,8-dihydroneopterin triphosphate biosynthesis in Tannerella sp. oral taxon BU063 isolate Cell 6/7/9

Class: Cofactor biosynthesis. Proteins placed by automatic annotation (unreviewed entries).

Sub-pathway: 7,8-dihydroneopterin triphosphate from GTP
Step 1 of 1: GTP cyclohydrolase I (EC 3.5.4.16). Genes: folE (T231_15905, W2CKI0)
  GTP + H2O = 7,8-dihydroneopterin 3'-triphosphate + formate + H(+) [RHEA:17473]
